Organism: Brevundimonas basaltis. Proteins placed by automatic annotation (unreviewed entries).

Sub-pathway: ADP-L-glycero-beta-D-manno-heptose from D-glycero-beta-D-manno-heptose 7-phosphate
Step 1 of 4: D-glycero-beta-D-manno-heptose-7-phosphate kinase (EC 2.7.1.167); D-glycero-beta-D-manno-heptose 1-phosphate adenylyltransferase (EC 2.7.7.70). Genes: hldE (HNQ67_000449, A0A7W8MF97)
  D-glycero-beta-D-manno-heptose 7-phosphate + ATP = D-glycero-beta-D-manno-heptose 1,7-bisphosphate + ADP + H(+) [RHEA:27473]
  D-glycero-beta-D-manno-heptose 1-phosphate + ATP + H(+) = ADP-D-glycero-beta-D-manno-heptose + diphosphate [RHEA:27465]
Step 4 of 4: ADP-glyceromanno-heptose 6-epimerase (EC 5.1.3.20). Genes: hldD (HNQ67_000450, A0A7W8MFU4)
  ADP-D-glycero-beta-D-manno-heptose = ADP-L-glycero-beta-D-manno-heptose [RHEA:17577]

Pathway: ADP-L-glycero-beta-D-manno-heptose biosynthesis (nucleotide-sugar biosynthesis) in Brevundimonas basaltis.
